Vitamin B6 metabolism - Phytohabitans flavus
KEGG pathway pfla00750
Organism: Phytohabitans flavus (Prokaryotes > Bacteria > Actinomycetota > Phytohabitans)
Genes are placed on KEGG's reference pathway by orthology. The organism may not use every step.
Class: Metabolism > Metabolism of cofactors and vitamins

[Reactions]
* 2-Oxo-3-hydroxy-4-phosphobutanoate <=> O-Phospho-4-hydroxy-L-threonine. O-Phospho-4-hydroxy-L-threonine + 2-Oxoglutarate <=> 2-Oxo-3-hydroxy-4-phosphobutanoate + L-Glutamate (R05085, EC 2.6.1.52). Catalysed by phosphoserine aminotransferase: serC (Pflav_075540).
* Pyridoxine phosphate => Pyridoxal phosphate. Pyridoxine phosphate + Oxygen <=> Hydrogen peroxide + Pyridoxal phosphate (R00278, EC 1.4.3.5). Catalysed by pyridoxamine 5'-phosphate oxidase: pdxH (Pflav_075570).
* D-Ribose 5-phosphate + D-Glyceraldehyde 3-phosphate + L-Glutamine => Pyridoxal phosphate. D-Ribose 5-phosphate + D-Glyceraldehyde 3-phosphate + L-Glutamine <=> Pyridoxal phosphate + L-Glutamate + 3 H2O + Orthophosphate (R10089, EC 4.3.3.6). Catalysed by pyridoxal 5'-phosphate synthase pdxS subunit: pdxS (Pflav_006110); pyridoxal 5'-phosphate synthase pdxT subunit: pdxT (Pflav_006120).
* O-Phospho-4-hydroxy-L-threonine => 4-Hydroxy-L-threonine. O-Phospho-4-hydroxy-L-threonine + H2O <=> 4-Hydroxy-L-threonine + Orthophosphate (R05086, EC 4.2.3.1). Catalysed by threonine synthase: Pflav_059230, Pflav_022420, Pflav_066520, thrC (Pflav_081240).
* Pyridoxine <=> Pyridoxal. Pyridoxine + NADP+ <=> Pyridoxal + NADPH + H+ (R01708, EC 1.1.1.65). Catalysed by pyridoxine 4-dehydrogenase: Pflav_072360.
* Pyridoxine <=> Pyridoxal. Pyridoxine + Oxygen <=> Pyridoxal + Hydrogen peroxide (R01711, EC 1.4.3.5). Catalysed by pyridoxamine 5'-phosphate oxidase: pdxH.
* Pyridoxamine phosphate => Pyridoxal phosphate. Pyridoxamine phosphate + H2O + Oxygen <=> Pyridoxal phosphate + Ammonia + Hydrogen peroxide (R00277, EC 1.4.3.5). Catalysed by pyridoxamine 5'-phosphate oxidase: pdxH.
* Pyridoxamine <=> Pyridoxal. Pyridoxamine + H2O + Oxygen <=> Pyridoxal + Ammonia + Hydrogen peroxide (R01710, EC 1.4.3.5). Catalysed by pyridoxamine 5'-phosphate oxidase: pdxH.

[Modules complete in this genome]
* Pyridoxal phosphate biosynthesis, R5P + glyceraldehyde-3P + glutamine => pyridoxal-P (M00916)
